Organism: Andreesenia angusta. Proteins placed by automatic annotation (unreviewed entries).

Member: acyl phosphate:glycerol-3-phosphate acyltransferase (EC 2.3.1.275). Genes: plsY (EUAN_11830, A0A1S1V7P3)
  an acyl phosphate + sn-glycerol 3-phosphate = a 1-acyl-sn-glycero-3-phosphate + phosphate [RHEA:34075]
Member: phosphate acyltransferase (EC 2.3.1.274). Genes: plsX (EUAN_04520, A0A1S1V7U1)
  a fatty acyl-[ACP] + phosphate = an acyl phosphate + holo-[ACP] [RHEA:42292]

Pathway: phospholipid metabolism (lipid metabolism) in Andreesenia angusta.
